MapMan bin: Protein biosynthesis > ribosome biogenesis > small ribosomal subunit (SSU) > SSU processome > pre-40S ribosomal subunit nuclear assembly > assembly factor (Rrp9/YAO1)
Species: Eucalyptus grandis
Database: MapMan bin assignment (PLAZA 5.0)
Identifier: 17.1.3.2.1.8
Parent bin: Protein biosynthesis > ribosome biogenesis > small ribosomal subunit (SSU) > SSU processome > pre-40S ribosomal subunit nuclear assembly

Genes assigned to this bin (1):
- LOC104440715 (U3 snoRNP-associated protein-like EMB2271)
